Organism: Homo sapiens

Predicted complexes listed under this subunit:
[this subunit], ALG6 [hu.MAP3]
TAP2, [this subunit], ALG6 [hu.MAP3]

Subunit: ALG8